Photosynthesis > photophosphorylation > photosystem I > PS-I complex > component PsaF
Chenopodium quinoa, MapMan bin assignment (PLAZA 5.0)

Identifier: 1.1.4.2.6
Parent bin: Photosynthesis > photophosphorylation > photosystem I > PS-I complex

Genes assigned to this bin (2):
- AUR62010064
- LOC110739431 (photosystem I reaction center subunit III, chloroplastic)
